A KEGG organism pathway
Organism: Blautia liquoris (Prokaryotes > Bacteria > Clostridia > Blautia)
The steps and any description are KEGG's general ones. This genome's genes are matched to them by orthology.
Only part of this genome's gene assignments is listed here.

## Reactions
* 3-Oxopropanoate => Acetyl-CoA. 3-Oxopropanoate + CoA + NAD+ <=> Acetyl-CoA + CO2 + NADH + H+ (R00705, EC 1.2.1.18, 1.2.1.27). Catalysed by malonate-semialdehyde dehydrogenase (acetylating) / methylmalonate-semialdehyde dehydrogenase: INP51_10150.
* 3-Oxopropanoate => Acetyl-CoA. 3-Oxopropanoate + CoA + NADP+ <=> Acetyl-CoA + CO2 + NADPH + H+ (R00706, EC 1.2.1.18). Catalysed by malonate-semialdehyde dehydrogenase (acetylating) / methylmalonate-semialdehyde dehydrogenase: INP51_10150.
* 5,6-Dihydrouracil <=> 3-Ureidopropionate. 5,6-Dihydrouracil + H2O <=> 3-Ureidopropionate (R02269, EC 3.5.2.2). Catalysed by dihydropyrimidinase: hydA (INP51_12975).

Name of this pathway: beta-Alanine metabolism - Blautia liquoris
KEGG pathway bliq00410
Class: Metabolism > Metabolism of other amino acids
